MapMan bin: Protein biosynthesis > organelle machinery > plastidial ribosome > small ribosomal subunit proteome > component psRPS3
Species: Miscanthus sinensis
Database: MapMan bin assignment (PLAZA 5.0)
Identifier: 17.7.2.2.3
Parent bin: Protein biosynthesis > organelle machinery > plastidial ribosome > small ribosomal subunit proteome

Genes assigned to this bin (1):
- Misin01G255800
